Pathway: RNA polymerase - Halobaculum rubrum
KEGG pathway hrm03020
Organism: Halobaculum rubrum (Prokaryotes > Archaea > Methanobacteriota > Halobaculum)
Derived from the reference map by orthology, which does not show that the pathway is active here.
Class: Genetic Information Processing > Transcription

## Genes
  rpoB (K6T25_04130): DNA-directed RNA polymerase subunit B [K03044; EC 2.7.7.6]
  K6T25_04125: DNA-directed RNA polymerase subunit B'' [K03045; EC 2.7.7.6]
  K6T25_04135: DNA-directed RNA polymerase subunit A' [K03041; EC 2.7.7.6]
  K6T25_04140: DNA-directed RNA polymerase subunit A'' [K03042; EC 2.7.7.6]
  K6T25_13990: DNA-directed RNA polymerase subunit D [K03047; EC 2.7.7.6]
  K6T25_00480: DNA-directed RNA polymerase subunit L [K03056; EC 2.7.7.6]
  K6T25_06795: DNA-directed RNA polymerase [K03049; EC 2.7.7.6]
  K6T25_00035: RNA polymerase Rpb4 family protein [K03051; EC 2.7.7.6]
  K6T25_04120: DNA-directed RNA polymerase subunit H [K03053; EC 2.7.7.6]
  K6T25_14020: DNA-directed RNA polymerase subunit K [K03055; EC 2.7.7.6]
  K6T25_14015: DNA-directed RNA polymerase subunit N [K03058; EC 2.7.7.6]
  K6T25_05045: DNA-directed RNA polymerase subunit P [K03059; EC 2.7.7.6]
